# Lysine degradation - Ekhidna algicida
KEGG pathway ealg00310
Organism: Ekhidna algicida (Prokaryotes > Bacteria > Bacteroidota > Ekhidna)
The steps and any description are KEGG's general ones. This genome's genes are matched to them by orthology.
Only part of this genome's gene assignments is listed here.
Class: Metabolism > Amino acid metabolism

## Reactions
- Enzyme N6-(dihydrolipoyl)lysine => Enzyme N6-(lipoyl)lysine. Enzyme N6-(dihydrolipoyl)lysine + NAD+ <=> Enzyme N6-(lipoyl)lysine + NADH + H+ (R07618, EC 1.8.1.4). Catalysed by dihydrolipoyl dehydrogenase: lpdA (ACL8WY_06910), lpdA (ACL8WY_07360).
